Heme biosynthesis in Phenylobacterium zucineum HLK1

Genome GCF_000017265.1 (Alphaproteobacteria); 11 of 14 orthologous groups present.

- GlnS, Glutamyl-tRNA synthetase (COG0008; EC 6.1.1.17): PHZ_RS09715 (WP_012522317.1, 468 aa), PHZ_RS15755 (WP_012523387.1, 288 aa)
- HemL, Glutamate-1-semialdehyde aminotransferase (COG0001; EC 5.4.3.8): PHZ_RS11585 (WP_012522662.1, 425 aa), PHZ_RS12575 (WP_012522824.1, 425 aa)
- HemB, Delta-aminolevulinic acid dehydratase (porphobilinogen synthase) (COG0113; EC 4.2.1.24): PHZ_RS09290 (WP_012522235.1, 338 aa)
- HemC, Porphobilinogen deaminase (COG0181; EC 2.5.1.61): PHZ_RS18845 (WP_012523952.1, 320 aa)
- HemD, Uroporphyrinogen-III synthase (COG1587; EC 4.2.1.75): PHZ_RS18840 (WP_012523951.1, 234 aa)
- HemE, Uroporphyrinogen-III decarboxylase (COG0407; EC 4.1.1.37): PHZ_RS19515 (WP_012524081.1, 345 aa)
- HemF, Coproporphyrinogen III oxidase, oxygen-dependent (COG0408; EC 1.3.3.3): PHZ_RS15935 (WP_012523421.1, 296 aa)
- HemN, Coproporphyrinogen III oxidase, SAM-dependent (COG0635; EC 1.3.98.3): PHZ_RS15560 (WP_236611845.1, 462 aa), PHZ_RS19205 (WP_236611855.1, 369 aa)
- HemJ, Protoporphyrinogen oxidase HemJ (COG1981; EC 1.3.99.-): PHZ_RS19505 (WP_012524079.1, 157 aa)
- HemH, Protoheme ferro-lyase (ferrochelatase) (COG0276; EC 4.99.1.1): PHZ_RS19510 (WP_012524080.1, 343 aa)
- CysG2, Siroheme synthase (precorrin-2 oxidase/ferrochelatase domain) (COG1648; EC 1.3.1.76): PHZ_RS01575 (WP_012520849.1, 294 aa)
Not found in this genome: HemA (COG0373), FldA (COG0716), HemY (COG1232)
